Pathway: Methane metabolism - Pyrococcus woesei
KEGG pathway pwe00680
Organism: Pyrococcus woesei (Prokaryotes > Archaea > Methanobacteriota > Pyrococcus)
Projected from a reference pathway through KEGG orthologs, so not all of it need apply to this organism.
Only part of this genome's gene assignments is listed here.
Class: Metabolism > Energy metabolism

Methane is metabolized principally by methanotrophs and methanogens in the global carbon cycle. Methanotrophs consume methane as the only source of carbon, while methanogens produce methane as a metabolic byproduct. Methylotrophs, which are microorganisms that can obtain energy for growth by oxidizing one-carbon compounds, such as methanol and methane, are situated between methanotrophs and methanogens. Methanogens can obtain energy for growth by converting a limited number of substrates to methane under anaerobic conditions. Three types of methanogenic pathways are known: CO2 to methane, methanol to methane, and acetate to methane. Methanogens use 2-mercaptoethanesulfonate (CoM; coenzyme M) as the terminal methyl carrier in methanogenesis and have four enzymes for CoM biosynthesis. Coenzyme B-Coenzyme M heterodisulfide reductase (Hdr), requiring for the final reaction steps of methanogenic pathway, is divided into two types: cytoplasmic HdrABC in most methanogens and membrane-bound HdrED in Methanosarcina species. In methanotrophs and methyltrophs methane is oxidized to form formaldehyde, which is at the diverging point for further oxidation to CO2 for energy source and assimilation for biosynthesis. There are three pathways that convert formaldehyde to C2 or C3 compounds: serine pathway, ribulose monophosphate pathway, and xylulose monophosphate pathway. The first two pathways are found in prokaryotes and the third is found in yeast. As a special case of methylotrophs, various amines can be used as carbon sources in trimethylamine metabolism.

Reactions:
  Glycine => L-Serine. 5,10-Methylenetetrahydrofolate + Glycine + H2O <=> Tetrahydrofolate + L-Serine (R00945, EC 2.1.2.1). Catalysed by glycine hydroxymethyltransferase: glyA (ACMFNG_01480).
  Phosphoenolpyruvate => Oxaloacetate. Orthophosphate + Oxaloacetate <=> H2O + Phosphoenolpyruvate + CO2 (R00345, EC 4.1.1.31). Catalysed by phosphoenolpyruvate carboxylase: ppcA (ACMFNG_02480).
  L-Tyrosine => Tyramine. L-Tyrosine <=> Tyramine + CO2 (R00736, EC 4.1.1.25). Catalysed by tyrosine decarboxylase / aspartate 1-decarboxylase: mfnA (ACMFNG_08450).
  Glycerone phosphate <=> D-Fructose 1,6-bisphosphate. D-Fructose 1,6-bisphosphate <=> Glycerone phosphate + D-Glyceraldehyde 3-phosphate (R01068, EC 4.1.2.13). Catalysed by fructose 1,6-bisphosphate aldolase/phosphatase: fbp (ACMFNG_06545).
  D-Fructose 1,6-bisphosphate => D-Fructose 6-phosphate. D-Fructose 1,6-bisphosphate + H2O <=> D-Fructose 6-phosphate + Orthophosphate (R00762, EC 3.1.3.11). Catalysed by fructose 1,6-bisphosphate aldolase/phosphatase: fbp.
  D-Ribulose 5-phosphate + Formaldehyde <=> D-arabino-Hex-3-ulose 6-phosphate (R05338, EC 4.1.2.43). Catalysed by 3-hexulose-6-phosphate synthase / 6-phospho-3-hexuloisomerase: hxlAB (ACMFNG_04095).
  D-arabino-Hex-3-ulose 6-phosphate <=> D-Fructose 6-phosphate (R05339, EC 5.3.1.27). Catalysed by 3-hexulose-6-phosphate synthase / 6-phospho-3-hexuloisomerase: hxlAB.
  L-Serine => 5,10-Methylenetetrahydromethanopterin. L-Serine + 5,6,7,8-Tetrahydromethanopterin <=> 5,10-Methylenetetrahydromethanopterin + Glycine + H2O (R09099, EC 2.1.2.1). Catalysed by glycine hydroxymethyltransferase: glyA.
  2-Phospho-D-glycerate <=> 3-Phospho-D-glycerate (R01518, EC 5.4.2.12). Catalysed by 2,3-bisphosphoglycerate-independent phosphoglycerate mutase: ACMFNG_02400.
  Acetyl-CoA => Pyruvate. 2 Reduced ferredoxin + Acetyl-CoA + CO2 + 2 H+ <=> 2 Oxidized ferredoxin + Pyruvate + CoA (R01196, EC 1.2.7.1). Catalysed by pyruvate ferredoxin oxidoreductase alpha subunit: porA (ACMFNG_07500); pyruvate ferredoxin oxidoreductase beta subunit: porB (ACMFNG_07495).
